# Folate biosynthesis - Pseudomonas tritici
KEGG pathway ptrt00790
Organism: Pseudomonas tritici (Prokaryotes > Bacteria > other Gammaproteobacteria > Pseudomonas)
Projected from a reference pathway through KEGG orthologs, so not all of it need apply to this organism.
Class: Metabolism > Metabolism of cofactors and vitamins

## Tetrahydrofolate biosynthesis, GTP => THF (module M00126, complete in this genome)
1. GTP => Formamidopyrimidine nucleoside triphosphate. GTP + H2O <=> Formamidopyrimidine nucleoside triphosphate (R00428, EC 3.5.4.16). Catalysed by GTP cyclohydrolase IA: folE (HU722_0020255), folE (HU722_0024540); GTP cyclohydrolase IB: HU722_0000635.
2. Formamidopyrimidine nucleoside triphosphate => 2,5-Diaminopyrimidine nucleoside triphosphate. Formamidopyrimidine nucleoside triphosphate + H2O <=> 2,5-Diaminopyrimidine nucleoside triphosphate + Formate (R05046, EC 3.5.4.16). Catalysed by GTP cyclohydrolase IA: folE; GTP cyclohydrolase IB: HU722_0000635.
3. 2,5-Diaminopyrimidine nucleoside triphosphate <=> 2,5-Diamino-6-(5'-triphosphoryl-3',4'-trihydroxy-2'-oxopentyl)-amino-4-oxopyrimidine (R05048, EC 3.5.4.16). Catalysed by GTP cyclohydrolase IA: folE; GTP cyclohydrolase IB: HU722_0000635.
4. 2,5-Diamino-6-(5'-triphosphoryl-3',4'-trihydroxy-2'-oxopentyl)-amino-4-oxopyrimidine => 7,8-Dihydroneopterin 3'-triphosphate. 7,8-Dihydroneopterin 3'-triphosphate + H2O <=> 2,5-Diamino-6-(5'-triphosphoryl-3',4'-trihydroxy-2'-oxopentyl)-amino-4-oxopyrimidine (R04639, EC 3.5.4.16). Catalysed by GTP cyclohydrolase IA: folE; GTP cyclohydrolase IB: HU722_0000635.
5. 7,8-Dihydroneopterin 3'-triphosphate => Dihydroneopterin phosphate. Reaction R04638. No gene is listed for this step.
6. Dihydroneopterin phosphate => 7,8-Dihydroneopterin. Reaction R04621. No gene is listed for this step.
- Alternative to steps 5-6: 7,8-Dihydroneopterin 3'-triphosphate => 7,8-Dihydroneopterin. 7,8-Dihydroneopterin 3'-triphosphate + 3 H2O <=> 7,8-Dihydroneopterin + 3 Orthophosphate (R04620, EC 3.1.3.1). Catalysed by alkaline phosphatase D: HU722_0005260.
7. 7,8-Dihydroneopterin => 6-(Hydroxymethyl)-7,8-dihydropterin. 7,8-Dihydroneopterin <=> Glycolaldehyde + 6-(Hydroxymethyl)-7,8-dihydropterin (R03504, EC 4.1.2.25). Catalysed by 7,8-dihydroneopterin aldolase/epimerase/oxygenase: folB (HU722_0026950).
8. 6-(Hydroxymethyl)-7,8-dihydropterin => 6-Hydroxymethyl-7,8-dihydropterin diphosphate. ATP + 6-(Hydroxymethyl)-7,8-dihydropterin <=> AMP + 6-Hydroxymethyl-7,8-dihydropterin diphosphate (R03503, EC 2.7.6.3). Catalysed by 2-amino-4-hydroxy-6-hydroxymethyldihydropteridine diphosphokinase: folK (HU722_0024985), folK (HU722_0026945).
9. From the product of step 7: 6-(Hydroxymethyl)-7,8-dihydropterin => Dihydropteroate. 6-(Hydroxymethyl)-7,8-dihydropterin + 4-Aminobenzoate <=> Dihydropteroate + H2O (R03066, EC 2.5.1.15). Catalysed by dihydropteroate synthase: folP (HU722_0025090).
10. From the product of step 8: 6-Hydroxymethyl-7,8-dihydropterin diphosphate => Dihydropteroate. 6-Hydroxymethyl-7,8-dihydropterin diphosphate + 4-Aminobenzoate <=> Diphosphate + Dihydropteroate (R03067, EC 2.5.1.15). Catalysed by dihydropteroate synthase: folP.
11. Dihydropteroate => Dihydrofolate. ATP + Dihydropteroate + L-Glutamate <=> ADP + Orthophosphate + Dihydrofolate (R02237, EC 6.3.2.12, 6.3.2.17). Catalysed by dihydrofolate synthase / folylpolyglutamate synthase: folC (HU722_0019405).
12. Dihydrofolate <=> Tetrahydrofolate. Tetrahydrofolate + NAD+ <=> Dihydrofolate + NADH + H+ (R00936, EC 1.5.1.3). Catalysed by dihydrofolate reductase: HU722_0027995; dihydromonapterin reductase / dihydrofolate reductase: folM (HU722_0024535). Alternatively: Tetrahydrofolate + NADP+ <=> Dihydrofolate + NADPH + H+ (R00939, EC 1.5.1.3). Catalysed by dihydrofolate reductase: HU722_0027995; dihydromonapterin reductase / dihydrofolate reductase: folM.

## PreQ1 biosynthesis, GTP => 7-Aminomethyl-7-deazaguanine (module M00988, complete in this genome)
1. GTP => Formamidopyrimidine nucleoside triphosphate. Reaction R00428 (folE, HU722_0000635), as in step 1 of module M00126.
2. Formamidopyrimidine nucleoside triphosphate => 2,5-Diaminopyrimidine nucleoside triphosphate. Reaction R05046 (folE, HU722_0000635), as in step 2 of module M00126.
3. 2,5-Diaminopyrimidine nucleoside triphosphate => 2,5-Diamino-6-(5'-triphosphoryl-3',4'-trihydroxy-2'-oxopentyl)-amino-4-oxopyrimidine. Reaction R05048 (folE, HU722_0000635), as in step 3 of module M00126.
4. 2,5-Diamino-6-(5'-triphosphoryl-3',4'-trihydroxy-2'-oxopentyl)-amino-4-oxopyrimidine => 7,8-Dihydroneopterin 3'-triphosphate. Reaction R04639 (folE, HU722_0000635), as in step 4 of module M00126.
5. 7,8-Dihydroneopterin 3'-triphosphate => 6-Carboxy-5,6,7,8-tetrahydropterin. 7,8-Dihydroneopterin 3'-triphosphate + H2O <=> 6-Carboxy-5,6,7,8-tetrahydropterin + Acetaldehyde + Triphosphate (R09959, EC 4.1.2.50). Catalysed by 6-pyruvoyltetrahydropterin/6-carboxytetrahydropterin synthase: queD (HU722_0010780).
6. 6-Carboxy-5,6,7,8-tetrahydropterin => 7-Carboxy-7-carbaguanine. 6-Carboxy-5,6,7,8-tetrahydropterin <=> 7-Carboxy-7-carbaguanine + Ammonia (R10002, EC 4.3.99.3). Catalysed by 7-carboxy-7-deazaguanine synthase: queE (HU722_0023400).
7. 7-Carboxy-7-carbaguanine => 7-Cyano-7-carbaguanine. 2 ATP + Ammonia + 7-Carboxy-7-carbaguanine <=> 2 AMP + 2 Diphosphate + 7-Cyano-7-carbaguanine (R09978, EC 6.3.4.20). Catalysed by 7-cyano-7-deazaguanine synthase: queC (HU722_0023395).
8. 7-Cyano-7-carbaguanine => 7-Aminomethyl-7-carbaguanine. 7-Aminomethyl-7-carbaguanine + 2 NADP+ <=> 7-Cyano-7-carbaguanine + 2 NADPH + 2 H+ (R07605, EC 1.7.1.13). Catalysed by 7-cyano-7-deazaguanine reductase: queF (HU722_0008880).

## Molybdenum cofactor biosynthesis, GTP => molybdenum cofactor (module M00880, complete in this genome)
1. GTP => (8S)-3',8-Cyclo-7,8-dihydroguanosine 5'-triphosphate. GTP + S-Adenosyl-L-methionine + Reduced acceptor <=> (8S)-3',8-Cyclo-7,8-dihydroguanosine 5'-triphosphate + 5'-Deoxyadenosine + L-Methionine + Acceptor (R09394, EC 4.1.99.22). Catalysed by GTP 3',8-cyclase: HU722_0022405.
2. (8S)-3',8-Cyclo-7,8-dihydroguanosine 5'-triphosphate => Precursor Z. (8S)-3',8-Cyclo-7,8-dihydroguanosine 5'-triphosphate + H2O <=> Precursor Z + Diphosphate (R11372, EC 4.6.1.17). Catalysed by cyclic pyranopterin monophosphate synthase: moaC (HU722_0006190).
3. Precursor Z => Molybdopterin. Precursor Z + 2 Thiocarboxy-[sulfur-carrier protein] <=> Molybdopterin + 2 Sulfur-carrier protein (R09395, EC 2.8.1.12). Catalysed by molybdopterin synthase catalytic subunit: moaE (HU722_0006200).
4. Molybdopterin => Adenylated molybdopterin. ATP + Molybdopterin <=> Diphosphate + Adenylated molybdopterin (R09726, EC 2.7.7.75). Catalysed by molybdopterin adenylyltransferase: moaB (HU722_0009710).
5. Adenylated molybdopterin => Molybdoenzyme molybdenum cofactor. Adenylated molybdopterin + Molybdate <=> Molybdoenzyme molybdenum cofactor + AMP + H2O (R09735, EC 2.10.1.1). Catalysed by molybdopterin molybdotransferase: HU722_0009715.

## Further reactions
- GTP => 2,5-Diamino-6-(5-phospho-D-ribosylamino)pyrimidin-4(3H)-one. GTP + 4 H2O <=> Formate + 2,5-Diamino-6-(5-phospho-D-ribosylamino)pyrimidin-4(3H)-one + 2 Orthophosphate (R00425, EC 3.5.4.25). Catalysed by GTP cyclohydrolase II: ribA (HU722_0026300); 3,4-dihydroxy 2-butanone 4-phosphate synthase / GTP cyclohydrolase II: HU722_0011625, HU722_0026320.
- 7,8-Dihydroneopterin 3'-triphosphate => 6-Pyruvoyltetrahydropterin. 7,8-Dihydroneopterin 3'-triphosphate <=> 6-Pyruvoyltetrahydropterin + Triphosphate (R04286, EC 4.2.3.12). Catalysed by 6-pyruvoyltetrahydropterin/6-carboxytetrahydropterin synthase: queD.
- 7,8-Dihydroneopterin 3'-triphosphate <=> 7,8-Dihydromonapterin 3'-triphosphate (R11082, EC 5.1.99.7). Catalysed by D-erythro-7,8-dihydroneopterin triphosphate epimerase: folX (HU722_0024545).
- 7,8-Dihydroneopterin => 7,8-Dihydroxanthopterin. 7,8-Dihydroneopterin + Oxygen <=> 7,8-Dihydroxanthopterin + Formate + Glycolaldehyde (R11037, EC 1.13.11.81). Catalysed by 7,8-dihydroneopterin aldolase/epimerase/oxygenase: folB.
- 7,8-Dihydroneopterin <=> 7,8-Dihydromonapterin (R11073, EC 5.1.99.8). Catalysed by 7,8-dihydroneopterin aldolase/epimerase/oxygenase: folB.
- 7,8-Dihydromonapterin => 5,6,7,8-Tetrahydromonapterin. 5,6,7,8-Tetrahydromonapterin + NADP+ <=> 7,8-Dihydromonapterin + NADPH + H+ (R11019, EC 1.5.1.50). Catalysed by dihydromonapterin reductase / dihydrofolate reductase: folM.
- Dihydrofolate <=> Folate. Dihydrofolate + NAD+ <=> Folate + NADH + H+ (R02235, EC 1.5.1.3). Catalysed by dihydrofolate reductase: HU722_0027995.
- Folate => Tetrahydrofolate. Tetrahydrofolate + 2 NAD+ <=> Folate + 2 NADH + 2 H+ (R00937, EC 1.5.1.3). Catalysed by dihydrofolate reductase: HU722_0027995.
- Tetrahydrofolate <=> THF-L-glutamate. ATP + Tetrahydrofolate + L-Glutamate <=> ADP + Orthophosphate + THF-L-glutamate (R00942, EC 6.3.2.17). Catalysed by dihydrofolate synthase / folylpolyglutamate synthase: folC.
- Folate => Tetrahydrofolate. Tetrahydrofolate + 2 NADP+ <=> Folate + 2 NADPH + 2 H+ (R00940, EC 1.5.1.3). Catalysed by dihydrofolate reductase: HU722_0027995.
- Dihydrofolate <=> Folate. Dihydrofolate + NADP+ <=> Folate + NADPH + H+ (R02236, EC 1.5.1.3). Catalysed by dihydrofolate reductase: HU722_0027995.
- Tetrahydrobiopterin => 4a-Hydroxytetrahydrobiopterin. L-Phenylalanine + Tetrahydrobiopterin + Oxygen <=> L-Tyrosine + 4a-Hydroxytetrahydrobiopterin (R07211, EC 1.14.16.1). Catalysed by phenylalanine-4-hydroxylase: phhA (HU722_0020965).
- 4a-Hydroxytetrahydrobiopterin => Dihydrobiopterin. 4a-Hydroxytetrahydrobiopterin <=> Dihydrobiopterin + H2O (R04734, EC 4.2.1.96). Catalysed by 4a-hydroxytetrahydrobiopterin dehydratase: HU722_0020970.
- 7,8-Dihydrobiopterin => Tetrahydrobiopterin. Tetrahydrobiopterin + NADP+ <=> 7,8-Dihydrobiopterin + NADPH + H+ (R11765, EC 1.5.1.3). Catalysed by dihydrofolate reductase: HU722_0027995.
- Molybdoenzyme molybdenum cofactor => Guanylyl molybdenum cofactor. Molybdoenzyme molybdenum cofactor + GTP <=> Guanylyl molybdenum cofactor + Diphosphate (R11581, EC 2.7.7.77). Catalysed by molybdenum cofactor guanylyltransferase: mobA (HU722_0009705).
- Molybdoenzyme molybdenum cofactor => Cytidylyl molybdenum cofactor. Molybdoenzyme molybdenum cofactor + CTP <=> Cytidylyl molybdenum cofactor + Diphosphate (R11582, EC 2.7.7.76). Catalysed by molybdenum cofactor cytidylyltransferase: HU722_0022500.
- Chorismate => 4-Amino-4-deoxychorismate. Chorismate + L-Glutamine <=> 4-Amino-4-deoxychorismate + L-Glutamate (R01716, EC 2.6.1.85). Catalysed by para-aminobenzoate synthetase component I: pabB (HU722_0021865).
- 4-Amino-4-deoxychorismate => 4-Aminobenzoate. 4-Amino-4-deoxychorismate <=> 4-Aminobenzoate + Pyruvate (R05553, EC 4.1.3.38). Catalysed by 4-amino-4-deoxychorismate lyase: pabC (HU722_0022435).
- THF-polyglutamate <=> THF-polyglutamate. ATP + THF-polyglutamate(n) + L-Glutamate <=> ADP + Orthophosphate + THF-polyglutamate(n+1) (R04241, EC 6.3.2.17). Catalysed by dihydrofolate synthase / folylpolyglutamate synthase: folC.

## Compounds on the reference map, across all species
GTP; Tetrahydrofolate; 5-Phospho-alpha-D-ribose 1-diphosphate; 4-Hydroxybenzoate; Chorismate; Glycolaldehyde; Dihydrobiopterin; Tetrahydrobiopterin; Dihydrofolate; Folate; 4-Aminobenzoate; Sepiapterin; Dihydropteroate; 5,6,7,8-Tetrahydromethanopterin; 6-(Hydroxymethyl)-7,8-dihydropterin; 2,5-Diamino-6-(5-phospho-D-ribosylamino)pyrimidin-4(3H)-one; Pyrimidodiazepine; 7,8-Dihydrobiopterin; THF-polyglutamate; 6-Pyruvoyltetrahydropterin; 6-Lactoyl-5,6,7,8-tetrahydropterin; 6-Hydroxymethyl-7,8-dihydropterin diphosphate; 7,8-Dihydroneopterin; 7,8-Dihydroneopterin 3'-triphosphate; Formamidopyrimidine nucleoside triphosphate; 2,5-Diaminopyrimidine nucleoside triphosphate; Molybdopterin; Dihydroneopterin phosphate; Neopterin; 7,8-Dihydromethanopterin; 2,5-Diamino-6-(5'-triphosphoryl-3',4'-trihydroxy-2'-oxopentyl)-amino-4-oxopyrimidine; Biopterin; THF-L-glutamate; 4-Amino-4-deoxychorismate; 4a-Hydroxytetrahydrobiopterin; 7-Cyano-7-carbaguanine; 7-Aminomethyl-7-carbaguanine; Molybdoenzyme molybdenum cofactor; Precursor Z; Tetrahydrosarcinapterin; Adenylated molybdopterin; Guanylyl molybdenum cofactor; 6-Carboxy-5,6,7,8-tetrahydropterin; 7-Carboxy-7-carbaguanine; L-threo-Tetrahydrobiopterin; 4-(beta-D-Ribofuranosyl)aniline 5'-phosphate; N-[(7,8-Dihydropterin-6-yl)methyl]-4-(beta-D-ribofuranosyl)aniline 5'-phosphate; 7,8-Dihydroneopterin 2'-phosphate; 7,8-Dihydroneopterin 2',3'-cyclic phosphate; 5,6,7,8-Tetrahydromonapterin; 7,8-Dihydromonapterin; 7,8-Dihydroxanthopterin; 7,8-Dihydromonapterin 3'-triphosphate; 4-(beta-D-Ribofuranosyl)phenol 5'-phosphate; (8S)-3',8-Cyclo-7,8-dihydroguanosine 5'-triphosphate; Cytidylyl molybdenum cofactor; Thio-molybdenum cofactor; 6-(1'-Hydroxy-2'-oxopropyl)-tetrahydropterin

## Modules complete in this genome
- Tetrahydrofolate biosynthesis, GTP => THF (M00126)
- Molybdenum cofactor biosynthesis, GTP => molybdenum cofactor (M00880)
- PreQ1 biosynthesis, GTP => 7-Aminomethyl-7-deazaguanine (M00988)

## Related pathways
- Purine metabolism; Benzoate degradation; Phenylalanine, tyrosine and tryptophan biosynthesis; One carbon pool by folate; Methane metabolism
